MapMan bin: Photosynthesis > photophosphorylation > ATP synthase complex > peripheral CF1 subcomplex
Species: Malus domestica
Database: MapMan bin assignment (PLAZA 5.0)
Identifier: 1.1.9.2
Parent bin: Photosynthesis > photophosphorylation > ATP synthase complex
Child terms with annotated genes: Photosynthesis > photophosphorylation > ATP synthase complex > peripheral CF1 subcomplex > subunit gamma (4); Photosynthesis > photophosphorylation > ATP synthase complex > peripheral CF1 subcomplex > subunit delta (2)

Photosynthesis > photophosphorylation > ATP synthase complex > peripheral CF1 subcomplex > subunit gamma (4):
- MD05G1347300
- MD06G1240800
- MD10G1321500
- MD11G1216600

Photosynthesis > photophosphorylation > ATP synthase complex > peripheral CF1 subcomplex > subunit delta (2):
MD17G1003000, MD10G1043200
